Benzoxazinoid biosynthesis - Triticum dicoccoides (wild emmer wheat)
KEGG pathway tdc00402
Organism: Triticum dicoccoides (wild emmer wheat) (Eukaryotes > Plants > Monocots > Grass family)
Derived from the reference map by orthology, which does not show that the pathway is active here.
Class: Metabolism > Biosynthesis of other secondary metabolites

Benzoxazinoids (hydroxamic acids) are plant secondary metabolites that serve as important factors for host resistance against microbial pathogens and insects and for allelopathic effects. They are found in grass family and some eudicot families. The predominant benzoxazinoids are DIBOA and its 7-methoxy derivative DIMBOA, which are stored as glucosides in vacuoles. In maize, benzoxazinoid biosynthesis branches off from tryptophan biosynthesis at indole-3-glycerol phosphate, which is converted to indole by indole-3-glycerol phosphate lyase, BX1. Subsequently four cytochrome P450 monooxygenases (BX2-BX5) catalyze the introduction of four oxygen atoms into the indole moiety, yielding DIBOA. After glucosylation by UDP-glucosyltransferase (BX8/BX9), the glucoside is further modified by hydroxylation and O-methylation at C-7 to form DIMBOA-glucoside.

Reactions:
- Indoleglycerol phosphate => Indole. Indoleglycerol phosphate <=> Indole + D-Glyceraldehyde 3-phosphate (R02340, EC 4.1.2.8). Catalysed by indole-3-glycerol-phosphate lyase: 119266786, 119274497, 119288742, 119293741, 119300212, 119300215, 119300216, 119300220, 119303553, 119306451, 119310336, 119312209.
- DIBOA => DIBOA-glucoside. UDP-glucose + DIBOA <=> UDP + DIBOA-glucoside (R07426, EC 2.4.1.202). Catalysed by UDP-glucosyltransferase BX8/BX9: 119312581, 119314690, 119315414, 119328279, 119330805, 119334371, 119336035, 119336866, 119340106, 119341052, 119349903, 119349904.
- DIBOA-glucoside => TRIBOA-glucoside. DIBOA-glucoside + 2-Oxoglutarate + Oxygen <=> TRIBOA-glucoside + Succinate + CO2 (R08972, EC 1.14.11.59). Catalysed by 2,4-dihydroxy-1,4-benzoxazin-3-one-glucoside dioxygenase: 119345335, 119361973.

Compounds on the reference map, across all species:
Indole; Indoleglycerol phosphate; DIMBOA-glucoside; 3-Hydroxyindolin-2-one; Indolin-2-one; HBOA; DIBOA; DIBOA-glucoside; TRIBOA-glucoside

Related pathways:
- Phenylalanine, tyrosine and tryptophan biosynthesis
